Phenylalanine, tyrosine and tryptophan biosynthesis - Butyricimonas faecalis
KEGG pathway buy00400
Organism: Butyricimonas faecalis (Prokaryotes > Bacteria > Bacteroidota > Butyricimonas)
Genes are placed on KEGG's reference pathway by orthology. The organism may not use every step.
Class: Metabolism > Amino acid metabolism

[Shikimate pathway, phosphoenolpyruvate + erythrose-4P => chorismate (module M00022, partly present)]
1) Phosphoenolpyruvate + D-Erythrose 4-phosphate => 2-Dehydro-3-deoxy-D-arabino-heptonate 7-phosphate. Reaction R01826. No gene is listed for this step.
2) 2-Dehydro-3-deoxy-D-arabino-heptonate 7-phosphate => 3-Dehydroquinate. 2-Dehydro-3-deoxy-D-arabino-heptonate 7-phosphate <=> 3-Dehydroquinate + Orthophosphate (R03083, EC 4.2.3.4). Catalysed by 3-dehydroquinate synthase: aroB (D8S85_11785).
3) 3-Dehydroquinate <=> 3-Dehydroshikimate. 3-Dehydroquinate <=> 3-Dehydroshikimate + H2O (R03084, EC 4.2.1.10). Catalysed by 3-dehydroquinate dehydratase II: aroQ (D8S85_07360).
4) 3-Dehydroshikimate <=> Shikimate. Reaction R02413. No gene is listed for this step.
5) Shikimate => Shikimate 3-phosphate. ATP + Shikimate <=> ADP + Shikimate 3-phosphate (R02412, EC 2.7.1.71). Catalysed by shikimate kinase: D8S85_07835.
6) Shikimate 3-phosphate <=> 5-O-(1-Carboxyvinyl)-3-phosphoshikimate. Phosphoenolpyruvate + Shikimate 3-phosphate <=> Orthophosphate + 5-O-(1-Carboxyvinyl)-3-phosphoshikimate (R03460, EC 2.5.1.19). Catalysed by 3-phosphoshikimate 1-carboxyvinyltransferase: D8S85_11780.
7) 5-O-(1-Carboxyvinyl)-3-phosphoshikimate => Chorismate. 5-O-(1-Carboxyvinyl)-3-phosphoshikimate <=> Chorismate + Orthophosphate (R01714, EC 4.2.3.5). Catalysed by chorismate synthase: D8S85_00930.

[Further reactions]
- Chorismate => Anthranilate. Chorismate + Ammonia <=> Anthranilate + Pyruvate + H2O (R00985, EC 4.1.3.27). Catalysed by anthranilate synthase component II: D8S85_05320.
- Chorismate => Anthranilate. Chorismate + L-Glutamine <=> Anthranilate + Pyruvate + L-Glutamate (R00986, EC 4.1.3.27). Catalysed by anthranilate synthase component II: D8S85_05320.
- Indoleglycerol phosphate <=> L-Tryptophan. L-Serine + Indoleglycerol phosphate <=> L-Tryptophan + D-Glyceraldehyde 3-phosphate + H2O (R02722, EC 4.2.1.20). Catalysed by tryptophan synthase beta chain: D8S85_18475.
- Chorismate <=> Prephenate (R01715, EC 5.4.99.5). Catalysed by chorismate mutase: D8S85_13160.
- Phenylpyruvate <=> L-Phenylalanine. L-Phenylalanine + 2-Oxoglutarate <=> Phenylpyruvate + L-Glutamate (R00694, EC 2.6.1.1, 2.6.1.9). Catalysed by aspartate aminotransferase: D8S85_09290, D8S85_13340; histidinol-phosphate aminotransferase: D8S85_08730, hisC (D8S85_20375).
- 3-(4-Hydroxyphenyl)pyruvate <=> L-Tyrosine. L-Tyrosine + 2-Oxoglutarate <=> 3-(4-Hydroxyphenyl)pyruvate + L-Glutamate (R00734, EC 2.6.1.1, 2.6.1.9). Catalysed by aspartate aminotransferase: D8S85_09290, D8S85_13340; histidinol-phosphate aminotransferase: D8S85_08730, hisC.
- Indoleglycerol phosphate <=> Indole. Indoleglycerol phosphate <=> Indole + D-Glyceraldehyde 3-phosphate (R02340, EC 4.2.1.20). Catalysed by tryptophan synthase beta chain: D8S85_18475.
- Indole => L-Tryptophan. L-Serine + Indole <=> L-Tryptophan + H2O (R00674, EC 4.2.1.20). Catalysed by tryptophan synthase beta chain: D8S85_18475.
